CTP biosynthesis via de novo pathway in Polaribacter gangjinensis

Class: Pyrimidine metabolism. Proteins placed by automatic annotation (unreviewed entries).

Sub-pathway: UDP from UMP (UMPK route)
Step 1 of 1: UMP kinase (EC 2.7.4.22). Genes: pyrH (BTO13_11410, A0A2S7WDW6)
  UMP + ATP = UDP + ADP [RHEA:24400]

Sub-pathway: CTP from UDP
Step 2 of 2: CTP synthase (glutamine hydrolyzing) (EC 6.3.4.2). Genes: pyrG (BTO13_05120, A0A2S7WAK9)
  UTP + L-glutamine + ATP + H2O = CTP + L-glutamate + ADP + phosphate + 2 H(+) [RHEA:26426]
  L-glutamine + H2O = L-glutamate + NH4(+) [RHEA:15889]
  UTP + NH4(+) + ATP = CTP + ADP + phosphate + 2 H(+) [RHEA:16597]
